One subsystem of EMBL GEMs Methylobacterium phyllostachyos BL47, a genome-scale metabolic model of Methylobacterium phyllostachyos BL47: 79 reactions and 83 genes.
The model file names no subsystems; reactions are grouped by the subsystem or pathway that their identifiers have in BiGG, VMH, KEGG or MetaCyc, so a group may be only a fragment of its pathway.

1. 2 Phosphoglycolate transport inout via proton symport
   H+ [extracellular space] + 2-Phosphoglycolate [extracellular space] <=> 2-Phosphoglycolate [cytosol] + H+ [cytosol]

2. 4-hydroxy-L-threonine transport
   4-Hydroxy-L-threonine [extracellular space] <=> 4-Hydroxy-L-threonine [periplasm]
   Genes: WP_091715541.1

3. L arabinitol transport via passive diffusion
   L Arabinitol [extracellular space] <=> L Arabinitol [cytosol]

4. Adenosine transport in via proton symport
   Adenosine [extracellular space] + H+ [extracellular space] => Adenosine [cytosol] + H+ [cytosol]
   Genes: WP_091712470.1

5. L-alanine transport via ABC system
   ATP [cytosol] + H2O [cytosol] + L-Alanine [extracellular space] => ADP [cytosol] + L-Alanine [cytosol] + H+ [cytosol] + Phosphate [cytosol]
   Genes: WP_091718512.1 and WP_091719388.1 and WP_091719390.1 and WP_091719392.1 and WP_091719394.1

6. L-arabinose transport via proton symport
   L-Arabinose [extracellular space] + H+ [extracellular space] <=> L-Arabinose [cytosol] + H+ [cytosol]
   Genes: WP_091717438.1

7. L asparagine reversible transport via proton symport
   L-Asparagine [extracellular space] + H+ [extracellular space] <=> L-Asparagine [cytosol] + H+ [cytosol]

8. L-aspartate transport via ABC system, EC 3.6.3.21
   ATP [cytosol] + H2O [cytosol] + L-Aspartate [extracellular space] => ADP [cytosol] + L-Aspartate [cytosol] + H+ [cytosol] + Phosphate [cytosol]
   Genes: WP_091719398.1 and WP_091719400.1 and WP_091719402.1 and WP_091719699.1

9. L aspartate reversible transport via proton symport
   L-Aspartate [extracellular space] + H+ [extracellular space] <=> L-Aspartate [cytosol] + H+ [cytosol]
   Genes: WP_091719386.1

10. Butanesulfonate transport via ABC system
   ATP [cytosol] + H2O [cytosol] + Butanesulfonate [extracellular space] => ADP [cytosol] + H+ [cytosol] + Phosphate [cytosol] + Butanesulfonate [cytosol]

11. Calcium transport inout via proton antiporter
   Calcium [cytosol] + H+ [extracellular space] <=> H+ [cytosol] + Calcium [extracellular space]

12. Cadmium transport out via ABC system, EC 3.6.3.46
   ATP [cytosol] + Cadmium [cytosol] + H2O [cytosol] => ADP [cytosol] + H+ [cytosol] + Phosphate [cytosol] + Cadmium [extracellular space]
   Genes: WP_091717939.1

13. Cadminum transport out via antiport
   Cadmium [cytosol] + H+ [extracellular space] + Potassium [extracellular space] => H+ [cytosol] + Potassium [cytosol] + Cadmium [extracellular space]
   Genes: WP_091716398.1

14. Choline transport via ABC system
   ATP [cytosol] + H2O [cytosol] + Choline [extracellular space] => ADP [cytosol] + Choline [cytosol] + H+ [cytosol] + Phosphate [cytosol]
   Genes: WP_091717154.1 and WP_091717155.1 and WP_091717526.1 and WP_091717528.1

15. Citrate transport via acetate antiport
   Acetate [cytosol] + Citrate [extracellular space] => Citrate [cytosol] + Acetate [extracellular space]
   Genes: WP_091714946.1

16. Cobalt (Co+2) transport via diffusion (extracellular to cytoplasm)
   Co2+ [cytosol] <=> Co2+ [extracellular space]

17. Copper export via ATPase, EC 3.6.3.4
   ATP [cytosol] + Cu2+ [cytosol] + H2O [cytosol] => ADP [cytosol] + H+ [cytosol] + Phosphate [cytosol] + Cu2+ [extracellular space]
   Genes: WP_091717939.1 or WP_091718845.1

18. Cytidine transport in via proton symport
   Cytidine [extracellular space] + H+ [extracellular space] => Cytidine [cytosol] + H+ [cytosol]
   Genes: WP_091712470.1

19. Diacetyl transport out via proton antiport
   H+ [extracellular space] + Diacetyl [cytosol] => H+ [cytosol] + Diacetyl [extracellular space]

20. Dodecanoate transport via proton symport
   Dodecanoate (n-C12:0) [periplasm] + H+ [periplasm] => Dodecanoate (n-C12:0) [cytosol] + H+ [cytosol]
   Genes: WP_091713182.1

21. Dextrin transport in via proton symport
   H+ [extracellular space] + Dextrin [extracellular space] => H+ [cytosol] + Dextrin [cytosol]

22. Ethanesulfonate transport via ABC system
   ATP [cytosol] + H2O [cytosol] + Ethanesulfonate [extracellular space] => ADP [cytosol] + H+ [cytosol] + Phosphate [cytosol] + Ethanesulfonate [cytosol]

23. Iron (II) transport via ABC system
   ATP [cytosol] + H2O [cytosol] + Fe2+ [extracellular space] => ADP [cytosol] + Fe2+ [cytosol] + H+ [cytosol] + Phosphate [cytosol]
   Genes: WP_091714284.1 or WP_091716343.1

24. Iron (III) transport via ABC system, EC 3.6.3.30
   ATP [cytosol] + H2O [cytosol] + Fe3+ [extracellular space] => ADP [cytosol] + Fe3+ [cytosol] + H+ [cytosol] + Phosphate [cytosol]
   Genes: WP_091716343.1 or (WP_091712386.1 and WP_091713059.1 and WP_091713060.1) or (WP_091712386.1 and WP_091713059.1 and WP_091719802.1)

25. Iron  III  dicitrate transport via ABC system
   ATP [cytosol] + H2O [cytosol] + 2 Citrate [extracellular space] + Fe3+ [extracellular space] => ADP [cytosol] + 2 Citrate [cytosol] + Fe3+ [cytosol] + H+ [cytosol] + Phosphate [cytosol]
   Genes: WP_091712742.1

26. Folate transport via proton simport
   H+ [extracellular space] + Folate [extracellular space] <=> H+ [cytosol] + Folate [cytosol]

27. D-fructose transport via PEP:Pyr PTS
   Phosphoenolpyruvate [cytosol] + D-Fructose [extracellular space] => D-Fructose 1-phosphate [cytosol] + Pyruvate [cytosol]
   Genes: WP_091715806.1

28. D-fructose transport in via proton symport (periplasm)
   D-Fructose [periplasm] + H+ [periplasm] => D-Fructose [cytosol] + H+ [cytosol]

29. Fumarate reversible transport via symport
   Fumarate [extracellular space] + H+ [extracellular space] <=> Fumarate [cytosol] + H+ [cytosol]
   Genes: WP_091715543.1

30. D-galactose transport via ABC system, EC 3.6.3.17
   ATP [cytosol] + H2O [cytosol] + D-Galactose [extracellular space] => ADP [cytosol] + D-Galactose [cytosol] + H+ [cytosol] + Phosphate [cytosol]
   Genes: WP_091714386.1

31. D-galactonate transport via proton symport, reversible
   D-Galactonate [extracellular space] + H+ [extracellular space] <=> D-Galactonate [cytosol] + H+ [cytosol]
   Genes: WP_091715909.1

32. Galactarate transport in via proton symport
   H+ [extracellular space] + D Galactarate [extracellular space] => H+ [cytosol] + D Galactarate [cytosol]

33. D galactose transport in via proton symport
   D-Galactose [extracellular space] + H+ [extracellular space] => D-Galactose [cytosol] + H+ [cytosol]
   Genes: WP_091717438.1 or WP_091717895.1

34. D-galacturonate transport via proton symport, reversible
   D-Galacturonate [extracellular space] + H+ [extracellular space] <=> D-Galacturonate [cytosol] + H+ [cytosol]
   Genes: WP_091712604.1 or WP_091718355.1

35. D-glucuronate transport via proton symport, reversible
   D-Glucuronate [extracellular space] + H+ [extracellular space] <=> D-Glucuronate [cytosol] + H+ [cytosol]
   Genes: WP_091712604.1 or WP_091718146.1 or WP_091718355.1

36. L-glutamine transport via ABC system, EC 3.6.3.21
   ATP [cytosol] + H2O [cytosol] + L-Glutamine [extracellular space] => ADP [cytosol] + L-Glutamine [cytosol] + H+ [cytosol] + Phosphate [cytosol]
   Genes: WP_091717205.1 and WP_091717207.1 and WP_091717998.1

37. L-glutamate transport via ABC system, EC 3.6.3.21
   ATP [cytosol] + H2O [cytosol] + L-Glutamate [extracellular space] => ADP [cytosol] + L-Glutamate [cytosol] + H+ [cytosol] + Phosphate [cytosol]
   Genes: (WP_091717984.1 and WP_091717996.1) or (WP_091719398.1 and WP_091719400.1 and WP_091719402.1 and WP_091719699.1)

38. L glutamate transport via proton symport  reversible
   L-Glutamate [extracellular space] + H+ [extracellular space] <=> L-Glutamate [cytosol] + H+ [cytosol]
   Genes: WP_091719386.1

39. Na+/glutamate symport
   L-Glutamate [extracellular space] + Sodium [extracellular space] => L-Glutamate [cytosol] + Sodium [cytosol]
   Genes: WP_091719386.1

40. Glycine betaine transport via ABC system
   ATP [cytosol] + H2O [cytosol] + Glycine betaine [extracellular space] => ADP [cytosol] + Glycine betaine [cytosol] + H+ [cytosol] + Phosphate [cytosol]
   Genes: WP_091717154.1 and WP_091717155.1 and WP_091717526.1 and WP_091717528.1

41. Glycine betaine transport via proton symport, reversible
   Glycine betaine [extracellular space] + H+ [extracellular space] <=> Glycine betaine [cytosol] + H+ [cytosol]

42. Glycerol transport via uniport (facilitated diffusion)
   Glycerol [extracellular space] => Glycerol [cytosol]
   Genes: WP_091715629.1

43. Hexadecanoate transport via proton symport
   H+ [periplasm] + Hexadecanoate (n-C16:0) [periplasm] => H+ [cytosol] + Hexadecanoate (n-C16:0) [cytosol]
   Genes: WP_091715151.1

44. Hexanesulfonate transport via ABC system
   ATP [cytosol] + H2O [cytosol] + Hexanesulfonate [extracellular space] => ADP [cytosol] + H+ [cytosol] + Phosphate [cytosol] + Hexanesulfonate [cytosol]

45. Ydroxyphenylacetate transport in via proton symporter
   H+ [extracellular space] + 4-Hydroxyphenylacetate [extracellular space] <=> H+ [cytosol] + 4-Hydroxyphenylacetate [cytosol]
   Genes: WP_091719653.1

46. L-isoleucine transport via ABC system
   ATP [cytosol] + H2O [cytosol] + L-Isoleucine [extracellular space] => ADP [cytosol] + H+ [cytosol] + L-Isoleucine [cytosol] + Phosphate [cytosol]
   Genes: WP_091718512.1 and WP_091719388.1 and WP_091719390.1 and WP_091719392.1 and WP_091719394.1

47. Inositol transport in via proton symport
   H+ [extracellular space] + Myo-Inositol [extracellular space] <=> H+ [cytosol] + Myo-Inositol [cytosol]
   Genes: WP_091720277.1

48. Isethionate transport via ABC system
   ATP [cytosol] + H2O [cytosol] + Isethionate [extracellular space] => ADP [cytosol] + H+ [cytosol] + Phosphate [cytosol] + Isethionate [cytosol]

49. Potassium ABC transporter, EC 3.6.3.12
   ATP [cytosol] + H2O [cytosol] + Potassium [extracellular space] => ADP [cytosol] + H+ [cytosol] + Potassium [cytosol] + Phosphate [cytosol]
   Genes: WP_091718009.1 and WP_091718011.1 and WP_091718014.1

50. L-leucine transport via ABC system
   ATP [cytosol] + H2O [cytosol] + L-Leucine [extracellular space] => ADP [cytosol] + H+ [cytosol] + L-Leucine [cytosol] + Phosphate [cytosol]
   Genes: WP_091718512.1 and WP_091719388.1 and WP_091719390.1 and WP_091719392.1 and WP_091719394.1

51. L LACt3
   L-Lactate [cytosol] + H+ [extracellular space] => H+ [cytosol] + L-Lactate [extracellular space]
   Genes: WP_091715204.1

52. L malate reversible transport via proton symport
   H+ [extracellular space] + L-Malate [extracellular space] <=> H+ [cytosol] + L-Malate [cytosol]
   Genes: WP_091714946.1 or WP_091715543.1

53. Na+/malate symporter
   L-Malate [extracellular space] + Sodium [extracellular space] => L-Malate [periplasm] + Sodium [periplasm]
   Genes: WP_091713907.1

54. MALTHPabc
   ATP [cytosol] + H2O [cytosol] + Maltoheptaose [extracellular space] => ADP [cytosol] + H+ [cytosol] + Maltoheptaose [cytosol] + Phosphate [cytosol]

55. Mannotetraose transport via ABC transporter
   ATP [cytosol] + H2O [cytosol] + Mannotetraose [extracellular space] => ADP [cytosol] + H+ [cytosol] + Phosphate [cytosol] + Mannotetraose [cytosol]

56. L-methionine transport via ABC system
   ATP [cytosol] + H2O [cytosol] + L-Methionine [extracellular space] => ADP [cytosol] + H+ [cytosol] + L-Methionine [cytosol] + Phosphate [cytosol]
   Genes: WP_091712744.1 and WP_091717595.1 and WP_091717597.1

57. Magnesium transport in/out via permease (no H+)
   Magnesium [extracellular space] => Magnesium [cytosol]
   Genes: WP_091712467.1 or WP_091713921.1

58. Manganese transport in via proton symport
   H+ [extracellular space] + Mn2+ [extracellular space] => H+ [cytosol] + Mn2+ [cytosol]
   Genes: WP_091715387.1 or WP_091716524.1

59. Sodium proton antiporter (H:NA is 2)
   Sodium [cytosol] + 2 H+ [extracellular space] => 2 H+ [cytosol] + Sodium [extracellular space]
   Genes: WP_091718276.1

60. Nitrate transport in via proton symport
   H+ [extracellular space] + Nitrate [extracellular space] => H+ [cytosol] + Nitrate [cytosol]
   Genes: WP_091715908.1

61. Pdima translocase
   Phthiocerol dimycocerosate A (Mtb) [cytosol] => Phthiocerol dimycocerosate A (Mtb) [extracellular space]

62. Phosphate transport via ABC system, EC 3.6.3.27
   ATP [cytosol] + H2O [cytosol] + Phosphate [extracellular space] => ADP [cytosol] + H+ [cytosol] + 2 Phosphate [cytosol]
   Genes: WP_091719549.1 and WP_091719551.1 and WP_091719554.1 and WP_091719556.1

63. Putrescine transport via ABC system, EC 3.6.3.31
   ATP [cytosol] + H2O [cytosol] + Putrescine [extracellular space] => ADP [cytosol] + H+ [cytosol] + Phosphate [cytosol] + Putrescine [cytosol]
   Genes: WP_091715959.1 and WP_091715960.1 and WP_091715962.1 and WP_091719288.1

64. Agmatine/putrescine antiporter (periplasm)
   Putrescine [cytosol] + Agmatine [periplasm] <=> Agmatine [cytosol] + Putrescine [periplasm]
   Genes: WP_091716434.1

65. QUINtex
   Quinate [extracellular space] <=> Quinate [periplasm]
   Genes: WP_091717882.1

66. D-ribose transport via ABC system, EC 3.6.3.17
   ATP [cytosol] + H2O [cytosol] + D-Ribose [extracellular space] => ADP [cytosol] + H+ [cytosol] + Phosphate [cytosol] + D-Ribose [cytosol]
   Genes: WP_091717640.1 and WP_091717641.1 and WP_091717643.1 and WP_091717645.1

67. L-rhamnose transport (ATP-dependent)
   ATP [cytosol] + H2O [cytosol] + L-Rhamnose [extracellular space] => ADP [cytosol] + H+ [cytosol] + Phosphate [cytosol] + L-Rhamnose [cytosol]
   Genes: WP_091716005.1 and WP_091716006.1 and WP_091716008.1 and WP_091716322.1 and WP_091716323.1

68. SKMt2
   H+ [extracellular space] + Shikimate [extracellular space] <=> H+ [cytosol] + Shikimate [cytosol]
   Genes: WP_091719360.1

69. Sulfate transport in via proton symport
   H+ [extracellular space] + Sulfate [extracellular space] => H+ [cytosol] + Sulfate [cytosol]
   Genes: WP_091714596.1

70. Sulfur diffusion
   Sulfur [extracellular space] <=> Sulfur [cytosol]
   Genes: none (spontaneous)

71. Sulfoacetate transport via ABC system
   ATP [cytosol] + H2O [cytosol] + Sulfoacetate [extracellular space] => ADP [cytosol] + H+ [cytosol] + Phosphate [cytosol] + Sulfoacetate [cytosol]

72. Tartrate/succinate antiporter
   Succinate [cytosol] + L-tartrate [extracellular space] <=> L-tartrate [cytosol] + Succinate [extracellular space]
   Genes: WP_091722844.1

73. Thymidine transport in via proton symport
   H+ [extracellular space] + Thymidine [extracellular space] => H+ [cytosol] + Thymidine [cytosol]
   Genes: WP_091712470.1

74. Tetradecanoate transport via proton symport
   H+ [periplasm] + Tetradecanoate (n-C14:0) [periplasm] => H+ [cytosol] + Tetradecanoate (n-C14:0) [cytosol]
   Genes: WP_091713182.1

75. Urate permease
   H+ [extracellular space] + Urate [extracellular space] <=> H+ [cytosol] + Urate [cytosol]
   Genes: WP_091718455.1

76. L-valine transport via ABC system
   ATP [cytosol] + H2O [cytosol] + L-Valine [extracellular space] => ADP [cytosol] + H+ [cytosol] + Phosphate [cytosol] + L-Valine [cytosol]
   Genes: WP_091718512.1 and WP_091719388.1 and WP_091719390.1 and WP_091719392.1 and WP_091719394.1

77. Xanthine transport in via proton symport
   H+ [extracellular space] + Xanthine [extracellular space] => H+ [cytosol] + Xanthine [cytosol]
   Genes: WP_091718455.1

78. Citrate transport in via Zn complex
   Citrate [extracellular space] + H+ [extracellular space] + Zinc [extracellular space] => Citrate [cytosol] + H+ [cytosol] + Zinc [cytosol]

79. Zinc transport out via antiport
   Zinc [cytosol] + H+ [extracellular space] + Potassium [extracellular space] => H+ [cytosol] + Potassium [cytosol] + Zinc [extracellular space]
   Genes: WP_091716398.1

Subsystem: Transport